RNA biosynthesis > RNA polymerase II-dependent transcription > transcription elongation > ELONGATOR transcription elongation complex > component ELP1
Aegilops tauschii, MapMan bin assignment (PLAZA 5.0)

Identifier: 15.3.5.2.1
Parent bin: RNA biosynthesis > RNA polymerase II-dependent transcription > transcription elongation > ELONGATOR transcription elongation complex

Genes assigned to this bin (1):
- AET2Gv20429300
